Organism: Mus musculus
Source: Rat Genome Database disease ontology annotations
Evidence codes: ISO sequence orthology

Genes annotated directly (1):
- Get3 (guided entry of tail-anchored proteins factor 3, ATPase): ISO from ClinVar; ISO from OMIM

Disease: dilated cardiomyopathy 2H
A dilated cardiomyopathy characterized by rapidly progressive dilated cardiomyopathy and death in early infancy that has material basis in compound heterozygous mutation in the GET3 gene on chromosome 19p13.13.
Identifier: DOID:0061411
Synonyms: CMD2H; Dilated Cardiomyopathy 2H
Parent terms: is a autosomal recessive disease; is a dilated cardiomyopathy
